Gut microbiome atlas model msp_0435: Transport
Organism: unclassified Oscillibacter (metagenomic species pangenome msp_0435)
144 reactions.
The model file names no subsystems; reactions are grouped by the subsystem or pathway that their identifiers have in BiGG, VMH, KEGG or MetaCyc, so a group may be only a fragment of its pathway.

1. t_Cl
   Cl- [boundary] <-> Cl- [cytosol]

2. t_Sulfate
   Sulfate [boundary] <-> Sulfate [cytosol]

3. t_Cu2+
   Cu2+ [boundary] <-> Cu2+ [cytosol]

4. t_Mg
   Mg [boundary] <-> Mg [cytosol]

5. t_Ca2+
   Ca2+ [boundary] <-> Ca2+ [cytosol]

6. t_NH3
   NH3 [boundary] <-> NH3 [cytosol]

7. t_H2O
   H2O [boundary] <-> H2O [cytosol]

8. t_Biomass
   Biomass [boundary] <-> Biomass [cytosol]

9. t_D-Lactate
   D-Lactate [boundary] <-> D-Lactate [cytosol]

10. t_Formate
   Formate [boundary] <-> Formate [cytosol]

11. t_H2
   H2 [boundary] <-> H2 [cytosol]

12. t_L-Lactate
   L-Lactate [boundary] <-> L-Lactate [cytosol]

13. t_Nitrite
   Nitrite [boundary] <-> Nitrite [cytosol]

14. t_Phosphate
   Phosphate [boundary] <-> Phosphate [cytosol]

15. t_Propionate
   Propionate [boundary] <-> Propionate [cytosol]

16. t_O2
   O2 [boundary] <-> O2 [cytosol]

17. t_D-Glucose
   D-Glucose [boundary] <-> D-Glucose [cytosol]

18. t_CO2
   CO2 [boundary] <-> CO2 [cytosol]

19. t_Acetate
   Acetate [boundary] <-> Acetate [cytosol]

20. t_Succinate
   Succinate [boundary] <-> Succinate [cytosol]

21. t_H2S
   H2S [boundary] <-> H2S [cytosol]

22. t_Fe2
   Fe2+ [boundary] <-> Fe2+ [cytosol]

23. t_fe3
   fe3 [boundary] <-> fe3 [cytosol]

24. t_Acetaldehyde
   Acetaldehyde [boundary] <-> Acetaldehyde [cytosol]

25. t_Adenosine
   Adenosine [boundary] <-> Adenosine [cytosol]

26. t_AMP
   AMP [boundary] <-> AMP [cytosol]

27. t_Amylotriose
   Amylotriose [boundary] <-> Amylotriose [cytosol]

28. t_BIOT
   BIOT [boundary] <-> BIOT [cytosol]

29. t_Choline
   Choline [boundary] <-> Choline [cytosol]

30. t_Cytidine
   Cytidine [boundary] <-> Cytidine [cytosol]

31. t_DAlanine
   D-Alanine [boundary] <-> D-Alanine [cytosol]

32. t_Deoxyadenosine
   Deoxyadenosine [boundary] <-> Deoxyadenosine [cytosol]

33. t_Deoxyguanosine
   Deoxyguanosine [boundary] <-> Deoxyguanosine [cytosol]

34. t_Deoxyinosine
   Deoxyinosine [boundary] <-> Deoxyinosine [cytosol]

35. t_Deoxyuridine
   Deoxyuridine [boundary] <-> Deoxyuridine [cytosol]

36. t_DRibose
   D-Ribose [boundary] <-> D-Ribose [cytosol]

37. t_DSerine
   D-Serine [boundary] <-> D-Serine [cytosol]

38. t_GLUM
   GLUM [boundary] <-> GLUM [cytosol]

39. t_Glycerol
   Glycerol [boundary] <-> Glycerol [cytosol]

40. t_GSH
   GSH [boundary] <-> GSH [cytosol]

41. t_Guanine
   Guanine [boundary] <-> Guanine [cytosol]

42. t_H2S2O3
   H2S2O3 [boundary] <-> H2S2O3 [cytosol]

43. t_Heme
   Heme [boundary] <-> Heme [cytosol]

44. t_Homocysteine
   Homocysteine [boundary] <-> Homocysteine [cytosol]

45. t_HYXN
   HYXN [boundary] <-> HYXN [cytosol]

46. t_Inosine
   Inosine [boundary] <-> Inosine [cytosol]

47. t_LACT
   LACT [boundary] <-> LACT [cytosol]

48. t_LAlanine
   L-Alanine [boundary] <-> L-Alanine [cytosol]

49. t_LArginine
   L-Arginine [boundary] <-> L-Arginine [cytosol]

50. t_LAsparagine
   L-Asparagine [boundary] <-> L-Asparagine [cytosol]

51. t_LAspartate
   L-Aspartate [boundary] <-> L-Aspartate [cytosol]

52. t_LCysteine
   L-Cysteine [boundary] <-> L-Cysteine [cytosol]

53. t_LGlutamate
   L-Glutamate [boundary] <-> L-Glutamate [cytosol]

54. t_LGlutamine
   L-Glutamine [boundary] <-> L-Glutamine [cytosol]

55. t_LHistidine
   L-Histidine [boundary] <-> L-Histidine [cytosol]

56. t_LInositol
   L-Inositol [boundary] <-> L-Inositol [cytosol]

57. t_LIsoleucine
   L-Isoleucine [boundary] <-> L-Isoleucine [cytosol]

58. t_LLeucine
   L-Leucine [boundary] <-> L-Leucine [cytosol]

59. t_LLysine
   L-Lysine [boundary] <-> L-Lysine [cytosol]

60. t_LMethionine
   L-Methionine [boundary] <-> L-Methionine [cytosol]

61. t_LPhenylalanine
   L-Phenylalanine [boundary] <-> L-Phenylalanine [cytosol]

62. t_LThreonine
   L-Threonine [boundary] <-> L-Threonine [cytosol]

63. t_LTryptophan
   L-Tryptophan [boundary] <-> L-Tryptophan [cytosol]

64. t_LTyrosine
   L-Tyrosine [boundary] <-> L-Tyrosine [cytosol]

65. t_LValine
   L-Valine [boundary] <-> L-Valine [cytosol]

66. t_Maltose
   Maltose [boundary] <-> Maltose [cytosol]

67. t_Niacin
   Niacin [boundary] <-> Niacin [cytosol]

68. t_Ornithine
   Ornithine [boundary] <-> Ornithine [cytosol]

69. t_PPi
   PPi [boundary] <-> PPi [cytosol]

70. t_Pyridoxol
   Pyridoxol [boundary] <-> Pyridoxol [cytosol]

71. t_XAN
   XAN [boundary] <-> XAN [cytosol]

72. t_5Deoxyadenosine
   5'-Deoxyadenosine [boundary] <-> 5'-Deoxyadenosine [cytosol]

73. t_Acetoacetate
   Acetoacetate [boundary] <-> Acetoacetate [cytosol]

74. t_Calomide
   Calomide [boundary] <-> Calomide [cytosol]

75. t_Cbl
   Cbl [boundary] <-> Cbl [cytosol]

76. t_Citrate
   Citrate [boundary] <-> Citrate [cytosol]

77. t_CysGly
   Cys-Gly [boundary] <-> Cys-Gly [cytosol]

78. t_Glycine
   Glycine [boundary] <-> Glycine [cytosol]

79. t_Glycolaldehyde
   Glycolaldehyde [boundary] <-> Glycolaldehyde [cytosol]

80. t_LProline
   L-Proline [boundary] <-> L-Proline [cytosol]

81. t_Maltohexaose
   Maltohexaose [boundary] <-> Maltohexaose [cytosol]

82. t_Methanol
   Methanol [boundary] <-> Methanol [cytosol]

83. t_NAcetylDglucosamine
   N-Acetyl-D-glucosamine [boundary] <-> N-Acetyl-D-glucosamine [cytosol]

84. t_PM
   PM [boundary] <-> PM [cytosol]

85. t_Putrescine
   Putrescine [boundary] <-> Putrescine [cytosol]

86. t_Pyridoxal
   Pyridoxal [boundary] <-> Pyridoxal [cytosol]

87. t_Riboflavin
   Riboflavin [boundary] <-> Riboflavin [cytosol]

88. t_Sorbitol
   Sorbitol [boundary] <-> Sorbitol [cytosol]

89. t_Spermidine
   Spermidine [boundary] <-> Spermidine [cytosol]

90. t_Sucrose
   Sucrose [boundary] <-> Sucrose [cytosol]

91. t_Thiamin
   Thiamin [boundary] <-> Thiamin [cytosol]

92. t_Thyminose
   Thyminose [boundary] <-> Thyminose [cytosol]

93. t_Uracil
   Uracil [boundary] <-> Uracil [cytosol]

94. t_Uridine
   Uridine [boundary] <-> Uridine [cytosol]

95. t_Mn2+
   Mn2+ [boundary] <-> Mn2+ [cytosol]

96. t_Formaldehyde
   Formaldehyde [boundary] <-> Formaldehyde [cytosol]

97. t_Fumarate
   Fumarate [boundary] <-> Fumarate [cytosol]

98. t_Oxidized glutathione
   Oxidized glutathione [boundary] <-> Oxidized glutathione [cytosol]

99. t_Adenine
   Adenine [boundary] <-> Adenine [cytosol]

100. t_Nicotinamide
   Nicotinamide [boundary] <-> Nicotinamide [cytosol]

101. t_Co2+
   Co2+ [boundary] <-> Co2+ [cytosol]

102. t_D-Glutamate
   D-Glutamate [boundary] <-> D-Glutamate [cytosol]

103. t_Chorismate
   Chorismate [boundary] <-> Chorismate [cytosol]

104. t_Folate
   Folate [boundary] <-> Folate [cytosol]

105. t_N-Acetyl-D-mannosamine
   N-Acetyl-D-mannosamine [boundary] <-> N-Acetyl-D-mannosamine [cytosol]

106. t_Siroheme
   Siroheme [boundary] <-> Siroheme [cytosol]

107. t_Menaquinone 7
   Menaquinone 7 [boundary] <-> Menaquinone 7 [cytosol]

108. NADH dehydrogenase (menaquinone-7 & 4 protons) (rxn13727), EC 1.6.5.3
   NADH [cytosol] + 5 H+ [cytosol] + Menaquinone 7 [cytosol] -> NAD [cytosol] + mql7 [cytosol] + 4 H+ [extracellularC]

109. NADH dehydrogenase (Menaquinone 7 & 2 protons) (rxn12665)
   NADH [cytosol] + 3 H+ [cytosol] + Menaquinone 7 [cytosol] -> NAD [cytosol] + mql7 [cytosol] + 2 H+ [extracellularC]

110. t_2-Demethylmenaquinone 8
   2-Demethylmenaquinone 8 [boundary] <-> 2-Demethylmenaquinone 8 [cytosol]

111. NADH dehydrogenase (demethylmenaquinone-8 & 3 protons) (periplasm) (rxn08974), EC 1.6.5.3
   NADH [cytosol] + 2-Demethylmenaquinone 8 [cytosol] + H+ [extracellularC] -> NAD [cytosol] + 2-Demethylmenaquinol 8 [cytosol]

112. NADH dehydrogenase (demethylmenaquinone-8 & 2.8 protons) (rxn10124), EC 1.6.5.3
   NADH [cytosol] + 3.8 H+ [cytosol] + 2-Demethylmenaquinone 8 [cytosol] -> NAD [cytosol] + 2-Demethylmenaquinol 8 [cytosol] + 2.8 H+ [extracellularC]

113. t_Menaquinone 8
   Menaquinone 8 [boundary] <-> Menaquinone 8 [cytosol]

114. NADH dehydrogenase (menaquinone-8 & 3 protons) (periplasm) (rxn08973), EC 1.6.5.3
   NADH [cytosol] + 4 H+ [cytosol] + Menaquinone 8 [cytosol] -> NAD [cytosol] + Menaquinol 8 [cytosol] + 3 H+ [extracellularC]

115. NADH dehydrogenase (menaquinone-8 & 2 protons) (rxn10123), EC 1.6.5.3
   NADH [cytosol] + 3 H+ [cytosol] + Menaquinone 8 [cytosol] -> NAD [cytosol] + Menaquinol 8 [cytosol] + 2 H+ [extracellularC]

116. t_Ubiquinone-8
   Ubiquinone-8 [boundary] <-> Ubiquinone-8 [cytosol]

117. t_2-Oxobutyrate
   2-Oxobutyrate [boundary] <-> 2-Oxobutyrate [cytosol]

118. t_3MOP
   3MOP [boundary] <-> 3MOP [cytosol]

119. t_Neu5Ac
   Neu5Ac [boundary] <-> Neu5Ac [cytosol]

120. t_Glycerol-3-phosphate
   Glycerol-3-phosphate [boundary] <-> Glycerol-3-phosphate [cytosol]

121. t_H+
   H+ [boundary] <-> H+ [cytosol]

122. t_indol
   indol [boundary] <-> indol [cytosol]

123. t_Nicotinamide ribonucleotide
   Nicotinamide ribonucleotide [boundary] <-> Nicotinamide ribonucleotide [cytosol]

124. t_PAN
   PAN [boundary] <-> PAN [cytosol]

125. t_Pyridoxal phosphate
   Pyridoxal phosphate [boundary] <-> Pyridoxal phosphate [cytosol]

126. t_Zn2+
   Zn2+ [boundary] <-> Zn2+ [cytosol]

127. t_1,2-Diacyl-sn-glycerol dioctadecanoyl
   1,2-Diacyl-sn-glycerol dioctadecanoyl [boundary] <-> 1,2-Diacyl-sn-glycerol dioctadecanoyl [cytosol]

128. t_meso-2,6-Diaminopimelate
   meso-2,6-Diaminopimelate [boundary] <-> meso-2,6-Diaminopimelate [cytosol]

129. t_L-Serine
   L-Serine [boundary] <-> L-Serine [cytosol]

130. t_D-Fructose
   D-Fructose [boundary] <-> D-Fructose [cytosol]

131. t_D-Mannose
   D-Mannose [boundary] <-> D-Mannose [cytosol]

132. t_Oxalate
   Oxalate [boundary] <-> Oxalate [cytosol]

133. t_beta D-Galactose
   beta D-Galactose [boundary] <-> beta D-Galactose [cytosol]

134. t_Starch
   Starch [boundary] <-> Starch [cytosol]

135. t_octanoate
   octanoate [boundary] <-> octanoate [cytosol]

136. t_Amylose
   Amylose [boundary] <-> Amylose [cytosol]

137. t_Isovaleric_acid
   Isovaleric acid [boundary] <-> Isovaleric acid [cytosol]

138. t_H2O2
   H2O2 [boundary] <-> H2O2 [cytosol]

139. NADH dehydrogenase (ubiquinone-8 & 3 protons) (periplasm) (rxn08972), EC 1.6.5.3
   NADH [cytosol] + 4 H+ [cytosol] + Ubiquinone-8 [cytosol] -> NAD [cytosol] + Ubiquinol-8 [cytosol] + 3 H+ [extracellularC]

140. NADH:ubiquinone oxidoreductase (rxn06111), EC 1.6.5.3, 1.6.99.3
   QH2 [cytosol] -> Q [cytosol] + 2 H+ [extracellularC]

141. NADH dehydrogenase (ubiquinone-8 & 4 protons) (rxn13726), EC 1.6.5.3
   NADH [cytosol] + 5 H+ [cytosol] + Ubiquinone-8 [cytosol] -> NAD [cytosol] + Ubiquinol-8 [cytosol] + 4 H+ [extracellularC]

142. NADH dehydrogenase (methylmenaquinone-7 & 4 protons) (rxn13729), EC 1.6.5.3
   NADH [cytosol] + 5 H+ [cytosol] + methylmenaquinone 7 [cytosol] -> NAD [cytosol] + methymenaquinol 7 [cytosol] + 4 H+ [extracellularC]

143. NADH dehydrogenase (ubiquinone-8 & 3.5 protons) (rxn10122), EC 1.6.5.3
   NADH [cytosol] + 4.5 H+ [cytosol] + Ubiquinone-8 [cytosol] -> NAD [cytosol] + Ubiquinol-8 [cytosol] + 3.5 H+ [extracellularC]

144. t_Sulfite
   Sulfite [boundary] <-> Sulfite [cytosol]